Organism: Sediminicurvatus halobius. Proteins placed by automatic annotation (unreviewed entries).

Sub-pathway: prephenate from chorismate
Step 1 of 1: chorismate mutase (EC 5.4.99.5); prephenate dehydratase (EC 4.2.1.51). Genes: DEM34_07870 (A0A2U2N315)
  chorismate = prephenate [RHEA:13897]
  prephenate + H(+) = 3-phenylpyruvate + CO2 + H2O [RHEA:21648]

Pathway: prephenate biosynthesis (metabolic intermediate biosynthesis) in Sediminicurvatus halobius.
